EMBL GEMs Tropicimonas isoalkanivorans DSM 19548: Glycolysis
Organism: Tropicimonas isoalkanivorans DSM 19548
3 reactions and 2 genes.
The model file names no subsystems; reactions are grouped by the subsystem or pathway that their identifiers have in BiGG, VMH, KEGG or MetaCyc, so a group may be only a fragment of its pathway.

reaction | equation | compartment | EC | gene rule | PMID
2DHGLCK: Dehydrogluconokinase | ATP + 2 H+ + 2-Dehydro-D-gluconate => ADP + 6-Phospho-2-dehydro-D-gluconate | cytosol | 2.7.1.13 | WP_093358976.1 | -
PGLCNDH: Phosphogluconate 2 dehydrogenase | Nicotinamide adenine dinucleotide phosphate - reduced + 6-Phospho-2-dehydro-D-gluconate <=> 6-Phospho-D-gluconate + 2 H+ + Nicotinamide adenine dinucleotide phosphate | cytosol | 1.1.1.43 | WP_093361207.1 | -
GADktpp | Flavin adenine dinucleotide oxidized [cytosol] + D-Gluconate [periplasm] <=> Flavin adenine dinucleotide reduced [cytosol] + 2-Dehydro-D-gluconate [periplasm] | several | 1.1.99.3 | - | -